Organism: Arabidopsis thaliana
Source: MapMan bin assignment (MapMan store resource 532)

Genes assigned to this bin (1):
- RRP41L (3'-5'-exoribonuclease family protein)

MapMan bin: RNA processing > RNA homeostasis > Exosome complex > EXO9 core complex > component MTR3/RRP41L
Identifier: 16.4.2.1.9
Parent bin: RNA processing > RNA homeostasis > Exosome complex > EXO9 core complex
